Styrene degradation - Anaerotignum sp. MB30-C6
KEGG pathway anv00643
Organism: Anaerotignum sp. MB30-C6 (Prokaryotes > Bacteria > Clostridia > Anaerotignum)
The steps and any description are KEGG's general ones. This genome's genes are matched to them by orthology.
Class: Metabolism > Xenobiotics biodegradation and metabolism

[Reactions]
- Propenoyl-CoA => Lactoyl-CoA. Lactoyl-CoA <=> Propenoyl-CoA + H2O (R02963, EC 4.2.1.54). Catalysed by lactoyl-CoA dehydratase subunit alpha: RBQ60_10365; lactoyl-CoA dehydratase subunit beta: RBQ60_10360.
- Lactoyl-CoA => (S)-Lactate. Lactoyl-CoA + Acetate <=> (S)-Lactate + Acetyl-CoA (R05508, EC 2.8.3.1). Catalysed by propionate CoA-transferase: RBQ60_07815, RBQ60_09525, RBQ60_10355.
- Acrylamide => Acrylic acid. Acrylic acid + Ammonia <=> Acrylamide + H2O (R05551, EC 3.5.1.4). Catalysed by amidase: RBQ60_09565.
- 2-Phenylacetamide => Phenylacetic acid. 2-Phenylacetamide + H2O <=> Phenylacetic acid + Ammonia (R02540, EC 3.5.1.4). Catalysed by amidase: RBQ60_09565.
